Pathway: glucocorticoid signaling pathway
Species: Chlorocebus sabaeus
Database: Rat Genome Database Pathway Ontology annotations
Description: Glucocorticoids, C21-steroid hormones, initiate signaling by binding to their specific nuclear receptor to regulate metabolism, development and immune response. The major glucocorticoid is cortisol.
Identifier: PW:0000782
Parent terms: is a corticosteroid signaling pathway
Child terms with annotated genes: cortisol signaling pathway (20)
Evidence codes: ISO sequence orthology

Genes annotated directly (2):
- LOC103240340 (serine/threonine-protein kinase Sgk1): ISO PMID:16982696
- NCOA6 (nuclear receptor coactivator 6): ISO PMID:10866662

Further genes annotated to more specific terms (20):
- HSP90AA1 (heat shock protein 90 alpha family class A member 1)
- KAT2B (lysine acetyltransferase 2B)
- DNAJA2 (DnaJ heat shock protein family (Hsp40) member A2)
- PTGES3 (prostaglandin E synthase 3)
- HSPA4 (heat shock protein family A (Hsp70) member 4)
- FKBP5 (FKBP prolyl isomerase 5)
- CREBBP (CREB binding lysine acetyltransferase)
- NCOA1 (nuclear receptor coactivator 1)
- NCOR2 (nuclear receptor corepressor 2)
- NCOR1 (nuclear receptor corepressor 1)
- HSP90AB1 (heat shock protein 90 alpha family class B member 1)
- MED14 (mediator complex subunit 14)
- NCOA3 (nuclear receptor coactivator 3)
- EP300 (EP300 lysine acetyltransferase)
- STIP1 (stress induced phosphoprotein 1)
- NR3C1 (nuclear receptor subfamily 3 group C member 1)
- MED1 (mediator complex subunit 1)
- FKBP4 (FKBP prolyl isomerase 4)
- NCOA2 (nuclear receptor coactivator 2)
- SMARCA4 (SWI/SNF related BAF chromatin remodeling complex subunit ATPase 4)
